AGORA2 Bifidobacterium bifidum 156B: Valine, leucine, and isoleucine metabolism
Organism: Bifidobacterium bifidum 156B
19 reactions and 10 genes.

1. (R)-2,3-Dihydroxy-3-methylpentanoate:NADP+ oxidoreductase (23DHMPO), EC 1.1.1.86
   (R)-2,3-Dihydroxy-3-methylpentanoate + Nicotinamide adenine dinucleotide phosphate <=> (R)-3-Hydroxy-3-methyl-2-oxopentanoate + proton + Nicotinamide adenine dinucleotide phosphate - reduced  (cytosol)
   Genes: Bifidobacterium_bifidum_156B__.RAST.CDS.681 or Bifidobacterium_bifidum_156B__.RAST.CDS.684

2. (S)-2-Aceto-2-hydroxybutanoate isomerase (2AHBUTI), EC 1.1.1.86, 5.4.99.3
   (S)-2-Aceto-2-hydroxybutanoate <=> (R)-3-Hydroxy-3-methyl-2-oxopentanoate  (cytosol)
   Genes: Bifidobacterium_bifidum_156B__.RAST.CDS.681 or Bifidobacterium_bifidum_156B__.RAST.CDS.684

3. dihydroxy-acid dehydratase (2,3-dihydroxy-3-methylbutanoate) (DHAD1), EC 4.2.1.9
   (R)-2,3-Dihydroxy-3-methylbutanoate => 3-methyl-2-oxobutanoate + Water  (cytosol)
   Genes: Bifidobacterium_bifidum_156B__.RAST.CDS.1150

4. 3-methyl-2-oxobutanoate synthase (3MOBS), EC 2.3.3.13, 4.1.3.12
   3-Carboxy-3-hydroxy-4-methylpentanoate + Coenzyme A + proton <=> 3-methyl-2-oxobutanoate + Acetyl-CoA + Water  (cytosol)
   Genes: Bifidobacterium_bifidum_156B__.RAST.CDS.397

5. Valine Transaminase (VALTA), EC 2.6.1.42, 2.6.1.6
   2-Oxoglutarate + L-valine <=> 3-methyl-2-oxobutanoate + L-glutamate  (cytosol)
   Genes: Bifidobacterium_bifidum_156B__.RAST.CDS.1382

6. Isoleucine Transaminase (ILETA), EC 2.6.1.42
   2-Oxoglutarate + L-isoleucine <=> 3-methyl-2-oxopentanoate + L-glutamate  (cytosol)
   Genes: Bifidobacterium_bifidum_156B__.RAST.CDS.1382

7. 2-oxoisovalerate dehydrogenase (acylating; 3-methyl-2-oxopentanoate) (OIVD3), EC 1.2.1.25
   3-methyl-2-oxopentanoate + Coenzyme A + Nicotinamide adenine dinucleotide => 2-methylbutanoyl-CoA(4-) + Carbon dioxide + Nicotinamide adenine dinucleotide - reduced  (cytosol)

8. Leucine Transaminase (LEUTA), EC 2.6.1.42, 2.6.1.6, 2.6.1.67
   2-Oxoglutarate + L-leucine <=> 4-methyl-2-oxopentanoate + L-glutamate  (cytosol)
   Genes: Bifidobacterium_bifidum_156B__.RAST.CDS.1382

9. 2-oxoisovalerate dehydrogenase (acylating; 4-methyl-2-oxopentaoate) (OIVD1r), EC 1.2.1.25
   4-methyl-2-oxopentanoate + Coenzyme A + Nicotinamide adenine dinucleotide <=> Carbon dioxide + Isovaleryl-CoA + Nicotinamide adenine dinucleotide - reduced  (cytosol)

10. Dihydroxy-acid dehydratase (2,3-dihydroxy-3-methylpentanoate) (DHAD2), EC 4.2.1.9
   (R)-2,3-Dihydroxy-3-methylpentanoate => 3-methyl-2-oxopentanoate + Water  (cytosol)
   Genes: Bifidobacterium_bifidum_156B__.RAST.CDS.1150

11. 3-isopropylmalate dehydrogenase (EC 1.1.1.85) (IPMDr)
   3-Carboxy-2-hydroxy-4-methylpentanoate + Nicotinamide adenine dinucleotide <=> 3-Carboxy-4-methyl-2-oxopentanoate + proton + Nicotinamide adenine dinucleotide - reduced  (cytosol)
   Genes: Bifidobacterium_bifidum_156B__.RAST.CDS.914

12. 3-isopropylmalate dehydratase (IPPMIa), EC 4.2.1.33
   3-Carboxy-2-hydroxy-4-methylpentanoate <=> 2-Isopropylmaleate + Water  (cytosol)
   Genes: Bifidobacterium_bifidum_156B__.RAST.CDS.726 or Bifidobacterium_bifidum_156B__.RAST.CDS.725 or (Bifidobacterium_bifidum_156B__.RAST.CDS.725 and Bifidobacterium_bifidum_156B__.RAST.CDS.726)

13. 2-isopropylmalate hydratase (IPPMIb), EC 4.2.1.33
   2-Isopropylmaleate + Water <=> 3-Carboxy-3-hydroxy-4-methylpentanoate  (cytosol)
   Genes: Bifidobacterium_bifidum_156B__.RAST.CDS.726 or Bifidobacterium_bifidum_156B__.RAST.CDS.725 or (Bifidobacterium_bifidum_156B__.RAST.CDS.725 and Bifidobacterium_bifidum_156B__.RAST.CDS.726)

14. ketol-acid reductoisomerase (2,3-dihydroxy-3-methylbutanoate) (KARA1), EC 1.1.1.86
   (R)-2,3-Dihydroxy-3-methylbutanoate + Nicotinamide adenine dinucleotide phosphate <=> (S)-2-Acetolactate + proton + Nicotinamide adenine dinucleotide phosphate - reduced  (cytosol)
   Genes: Bifidobacterium_bifidum_156B__.RAST.CDS.684 or Bifidobacterium_bifidum_156B__.RAST.CDS.681

15. 2-Acetolactate pyruvate-lyase (carboxylating) (ACLS_b), EC 2.2.1.6
   (S)-2-Acetolactate + Thiamine diphosphate <=> Hydroxy ethyl Thiamin diphosphate + Pyruvate  (cytosol)
   Genes: Bifidobacterium_bifidum_156B__.RAST.CDS.863 and Bifidobacterium_bifidum_156B__.RAST.CDS.862

16. (S)-2-Aceto-2-hydroxybutanoate pyruvate-lyase (carboxylating) (ACHBPL), EC 2.2.1.6
   2-Oxobutanoate + Hydroxy ethyl Thiamin diphosphate <=> (S)-2-Aceto-2-hydroxybutanoate + Thiamine diphosphate  (cytosol)
   Genes: Bifidobacterium_bifidum_156B__.RAST.CDS.862 and Bifidobacterium_bifidum_156B__.RAST.CDS.863

17. pyruvatethiamin diphosphate acetaldehydetransferase (ACLS_a), EC 2.2.1.6
   proton + Pyruvate + Thiamine diphosphate => Carbon dioxide + Hydroxy ethyl Thiamin diphosphate  (cytosol)
   Genes: Bifidobacterium_bifidum_156B__.RAST.CDS.862 and Bifidobacterium_bifidum_156B__.RAST.CDS.863

18. (S)-2-Acetolactate isomerase (ALACI), EC 5.4.99.3, 1.1.1.86
   (S)-2-Acetolactate <=> 2-Oxo-3-hydroxyisovalerate  (cytosol)
   Genes: Bifidobacterium_bifidum_156B__.RAST.CDS.681 or Bifidobacterium_bifidum_156B__.RAST.CDS.684

19. ketol-acid reductoisomerase (2,3-dihydroxy-3-methylbutanoate) (KARA3), EC 1.1.1.86
   (R)-2,3-Dihydroxy-3-methylbutanoate + Nicotinamide adenine dinucleotide phosphate <=> 2-Oxo-3-hydroxyisovalerate + proton + Nicotinamide adenine dinucleotide phosphate - reduced  (cytosol)
   Genes: Bifidobacterium_bifidum_156B__.RAST.CDS.684 or Bifidobacterium_bifidum_156B__.RAST.CDS.681